L-isoleucine biosynthesis in Nocardia stercoris

Class: Amino-acid biosynthesis. Proteins placed by automatic annotation (unreviewed entries).

Sub-pathway: 2-oxobutanoate from L-threonine
Step 1 of 1: threonine ammonia-lyase (EC 4.3.1.19). Genes: ilvA (EBN03_27410, A0A3M2KXH8)
  L-threonine = 2-oxobutanoate + NH4(+) [RHEA:22108]

Sub-pathway: L-isoleucine from 2-oxobutanoate
Step 1 of 4: acetolactate synthase (EC 2.2.1.6). Genes: EBN03_17010 (A0A3M2L2C1), EBN03_13885 (A0A3M2L408), EBN03_05835 (A0A3M2L8T8), ilvN (EBN03_04150, A0A3M2LD44), EBN03_04145 (A0A3M2LEG6), iolD (EBN03_04325, A0A3M2LHJ3)
  2 pyruvate + H(+) = (2S)-2-acetolactate + CO2 [RHEA:25249]
Step 2 of 4: ketol-acid reductoisomerase (NADP(+)) (EC 1.1.1.86); ketol-acid reductoisomerase [NAD(P)(+)] (EC 1.1.1.383). Genes: ilvC (EBN03_04155, A0A3M2LKW2)
  (2R)-2,3-dihydroxy-3-methylbutanoate + NADP(+) = (2S)-2-acetolactate + NADPH + H(+) [RHEA:22068]
  (2R,3R)-2,3-dihydroxy-3-methylpentanoate + NADP(+) = (S)-2-ethyl-2-hydroxy-3-oxobutanoate + NADPH + H(+) [RHEA:13493]
Step 3 of 4: dihydroxy-acid dehydratase (EC 4.2.1.9). Genes: ilvD (EBN03_04130, A0A3M2LFU2)
  (2R,3R)-2,3-dihydroxy-3-methylpentanoate = (S)-3-methyl-2-oxopentanoate + H2O [RHEA:27694]
  (2R)-2,3-dihydroxy-3-methylbutanoate = 3-methyl-2-oxobutanoate + H2O [RHEA:24809]
Step 4 of 4: branched-chain-amino-acid transaminase (EC 2.6.1.42). Genes: EBN03_26905 (A0A3M2KXK1)
  L-isoleucine + 2-oxoglutarate = (S)-3-methyl-2-oxopentanoate + L-glutamate [RHEA:24801]
  L-valine + 2-oxoglutarate = 3-methyl-2-oxobutanoate + L-glutamate [RHEA:24813]
  L-leucine + 2-oxoglutarate = 4-methyl-2-oxopentanoate + L-glutamate [RHEA:18321]
